Glutathione metabolism - Ferroplasma acidiphilum
KEGG pathway fai00480
Organism: Ferroplasma acidiphilum (Prokaryotes > Archaea > Thermoplasmatota > Ferroplasma)
Genes are placed on KEGG's reference pathway by orthology. The organism may not use every step.
Class: Metabolism > Metabolism of other amino acids

Reactions
  Glutathione => Cys-Gly + L-Glutamate. Glutathione + H2O <=> Cys-Gly + L-Glutamate (R00494, EC 3.4.19.13). Catalysed by gamma-glutamyltranspeptidase / glutathione hydrolase: FAD_1145.
  Glutathione + L-Amino acid => (5-L-Glutamyl)-L-amino acid + Cys-Gly. Glutathione + L-Amino acid <=> Cys-Gly + (5-L-Glutamyl)-L-amino acid (R01262, EC 2.3.2.2). Catalysed by gamma-glutamyltranspeptidase / glutathione hydrolase: FAD_1145.
  R-S-Glutathione => R-S-Cysteinylglycine + L-Glutamate. R-S-Glutathione + H2O <=> R-S-Cysteinylglycine + L-Glutamate (R03916, EC 2.3.2.2). Catalysed by gamma-glutamyltranspeptidase / glutathione hydrolase: FAD_1145.
  NADP+ => NADPH. Isocitrate + NADP+ <=> 2-Oxoglutarate + CO2 + NADPH + H+ (R00267, EC 1.1.1.42). Catalysed by isocitrate dehydrogenase: FAD_1287, FAD_1632.
  Putrescine => Spermidine. S-Adenosylmethioninamine + Putrescine <=> 5'-Methylthioadenosine + Spermidine (R01920, EC 2.5.1.16). Catalysed by spermidine synthase: FAD_0132.
  Cadaverine => Aminopropylcadaverine. S-Adenosylmethioninamine + Cadaverine <=> 5'-Methylthioadenosine + Aminopropylcadaverine (R08359, EC 2.5.1.16). Catalysed by spermidine synthase: FAD_0132.
